EMBL GEMs Planctopirus limnophila DSM 3776: Alternate Carbon Metabolism
Organism: Planctopirus limnophila DSM 3776
67 reactions and 56 genes.
The model file names no subsystems; reactions are grouped by the subsystem or pathway that their identifiers have in BiGG, VMH, KEGG or MetaCyc, so a group may be only a fragment of its pathway.

reaction | equation | compartment | EC | gene rule | PMID
2hh24dd hydratase | H2O + 2-Hydroxyhepta-2-4-dienedioate => 2,4-Dihydroxyhept-2-enedioate | cytosol | - | - | -
2,4-dihydroxyhept-2-ene-1,7-dioic acid aldolase | 2,4-Dihydroxyhept-2-enedioate => Pyruvate + Succinic semialdehyde | cytosol | 4.1.2.52 | WP_013111401.1 | -
Methylisocitrate lyase | Methylisocitrate <=> Pyruvate + Succinate | cytosol | 4.1.3.30 | - | -
3-oxoacid CoA-transferase (Succinyl-CoA: 3-methylbutanoate) | Succinyl-CoA + 3-Methylbutanoic acid <=> Succinate + Isovaleryl-CoA | cytosol | - | - | -
4-methyl-2-oxopentaoate dehydrogenase (ferredoxin) | 4-Methyl-2-oxopentanoate + CoA + Ferredoxin (oxidized form 4:2) <=> CO2 + H+ + Isovaleryl-CoA + Ferredoxin (reduced form 4:2) | cytosol | - | - | -
5-dehydro-D-gluconate reductase | 5-Dehydro-D-gluconate + H+ + NADPH <=> D-Gluconate + NADP+ | cytosol | 1.1.1.69 | WP_041403512.1 | -
Arabinose-5-phosphate isomerase | D-Ribulose 5-phosphate <=> D-Arabinose 5-phosphate | cytosol | 5.3.1.13 | WP_013111983.1 | -
Adenosine hydrolase | Adenosine + H2O => Adenine + D-Ribose | cytosol | 3.2.2.8 | WP_013111472.1 | -
Ribokinase | ATP + D-Ribose => ADP + H+ + Alpha-D-Ribose 5-phosphate | cytosol | 2.7.1.15 | WP_013110591.1 | -
Phosphopentomutase | Alpha-D-Ribose 1-phosphate <=> Alpha-D-Ribose 5-phosphate | cytosol | 5.4.2, 5.4.2.2, 5.4.2.7 | WP_013111847.1 | -
Alcohol dehydrogenase (glycerol) | D-Glyceraldehyde + H+ + NADH <=> Glycerol + NAD+ | cytosol | 1.1.1.72 | WP_013111195.1 | -
Glycerol kinase | ATP + Glycerol => ADP + Glycerol 3-phosphate + H+ | cytosol | 2.7.1.30 | WP_081440250.1 | -
Glycerol-3-phosphate dehydrogenase (NADP) | Glycerol 3-phosphate + NADP+ <=> Dihydroxyacetone phosphate + H+ + NADPH | cytosol | 1.1.1.94 | WP_013109618.1 | -
Alkaline phosphatase | Dihydroxyacetone phosphate + H2O => Dihydroxyacetone + Phosphate | cytosol | 3.1.3.2 | WP_013111405.1 | -
Alcohol dehydrogenase (butanol) | NAD+ + Butanol <=> Butanal + H+ + NADH | cytosol | 1.1.1, 1.1.1.- | WP_013111195.1 | -
Aldehyde dehydrogenase (butanal, NAD) | Butanal + H2O + NAD+ => Butyrate (n-C4:0) + 2 H+ + NADH | cytosol | - | WP_013110129.1 | -
Aldehyde dehydrogenase (acetaldehyde, NAD) | Acetaldehyde + H2O + NAD+ => Acetate + 2 H+ + NADH | cytosol | 1.2.1.5 | WP_013110129.1 or WP_013111920.1 | -
Altronate hydrolase | D-Altronate => 2-Dehydro-3-deoxy-D-gluconate + H2O | cytosol | 4.2.1.7 | WP_013112042.1 | -
2-dehydro-3-deoxygluconokinase | 2-Dehydro-3-deoxy-D-gluconate + ATP => 2-Dehydro-3-deoxy-D-gluconate 6-phosphate + ADP + H+ | cytosol | 2.7.1.45 | WP_013111590.1 | -
L-fucose isomerase | D Arabinose <=> D-Ribulose | cytosol | 5.3.1.3 | WP_081440363.1 | -
3,5-cyclic-nucleotide phosphodiesterase | H2O + Cyclic diguanosine monophosphate => H+ + 5-Phosphoguanylyl(3->5)guanosine | cytosol | - | WP_013108399.1 or WP_013108842.1 or WP_013108872.1 or WP_013108957.1 or WP_013109839.1 or WP_013110342.1 or WP_013111310.1 or WP_041401419.1 | -
Cytidine hydrolase | Cytidine + H2O => Cytosine + D-Ribose | cytosol | 3.2.2.8 | WP_013109067.1 or WP_013111472.1 | -
Diacetylchitobiose-6-phosphate hydrolase | Diacetylchitobiose-6-phosphate + H2O => N-Acetyl-D-glucosamine + N-Acetyl-D-glucosamine 6-phosphate | cytosol | - | - | -
N-acetylglucosamine-6-phosphate deacetylase | N-Acetyl-D-glucosamine 6-phosphate + H2O => Acetate + D-Glucosamine 6-phosphate | cytosol | 3.5.1.25 | WP_013111166.1 | -
Beta-fructofuranosidase | H2O + Sucrose 6-phosphate => D-Fructose + D-Glucose 6-phosphate | cytosol | 3.2.1.26 | - | -
Hexokinase (D-fructose:ATP) | ATP + D-Fructose => ADP + D-Fructose 6-phosphate + H+ | cytosol | 2.7.1.4 | WP_013110259.1 | -
Mannose-6-phosphate isomerase | D-Mannose 6-phosphate <=> D-Fructose 6-phosphate | cytosol | 5.3.1.8 | WP_013109746.1 or WP_013111192.1 | -
Xylose isomerase | D-Glucose <=> D-Fructose | cytosol | 5.3.1.5 | WP_013109552.1 | -
Phosphoglucomutase | D-Glucose 1-phosphate <=> D-Glucose 6-phosphate | cytosol | 5.4.2.5 | WP_013109674.1 or WP_013109976.1 or WP_013111847.1 | -
D-galactose 1-phosphatase | Alpha-D-Galactose 1-phosphate + H2O => D-Galactose + Phosphate | periplasm | 3.1.3.94 | WP_013110235.1 | -
Galactarate dehydratase | D-Galactarate => 5-Dehydro-4-deoxy-D-glucarate + H2O | cytosol | 4.2.1.42 | WP_013112042.1 | -
5-dehydro-4-deoxyglucarate aldolase | 5-Dehydro-4-deoxy-D-glucarate => 2-Hydroxy-3-oxopropanoate + Pyruvate | cytosol | 4.1.2.20 | WP_013111401.1 | -
Hydroxypyruvate isomerase | Hydroxypyruvate <=> 2-Hydroxy-3-oxopropanoate | cytosol | 5.3.1.22 | WP_013108672.1 or WP_013109905.1 | -
L-galactonate oxidoreductase | L-Galactonate + NAD+ => H+ + NADH + D-Tagaturonate | cytosol | 1.1.1. | WP_013108856.1 | -
Tagaturonate reductase | D-Altronate + NAD+ <=> H+ + NADH + D-Tagaturonate | cytosol | 1.1.1.58 | - | -
Galactokinase | ATP + D-Galactose <=> ADP + Alpha-D-Galactose 1-phosphate + H+ | cytosol | 2.7.1.6 | - | -
UDPglucose--hexose-1-phosphate uridylyltransferase | Alpha-D-Galactose 1-phosphate + UDPglucose <=> D-Glucose 1-phosphate + UDPgalactose | cytosol | 2.7.7.12 | WP_013110232.1 | -
UDPglucose 4-epimerase | UDPglucose <=> UDPgalactose | cytosol | 5.1.3.2 | WP_013109608.1 | -
Hydroxypyruvate reductase (NADH) | H+ + Hydroxypyruvate + NADH => (R)-Glycerate + NAD+ | cytosol | 1.1.1.81 | WP_013109941.1 or WP_013111080.1 | -
Ketoinositol reductase | Myo-Inositol + NADP+ <=> H+ + NADPH + 2-Inosose | cytosol | - | WP_013109796.1 or WP_041403615.1 | -
Lactaldehyde dehydrogenase | H2O + L-Lactaldehyde + NAD+ => 2 H+ + L-Lactate + NADH | cytosol | 1.2.1.22 | WP_013109738.1 or WP_013110129.1 | -
Lacaldehyde reductase (S-propane-1,2-diol forming) | H+ + L-Lactaldehyde + NADH <=> (S)-Propane-1,2-diol + NAD+ | cytosol | 1.1.1.77 | - | -
Phenylacetate-CoA ligase | ATP + CoA + Phenylacetic acid => AMP + Phenylacetyl-CoA + Diphosphate | cytosol | 6.2.1.30 | WP_013109568.1 or WP_013112125.1 | -
Phosphoglycolate phosphatase | 2-Phosphoglycolate + H2O => Glycolate + Phosphate | cytosol | 3.1.3.18 | WP_013109981.1 or WP_013112140.1 or WP_013112357.1 | -
Phosphomannomutase | D-Mannose 1-phosphate <=> D-Mannose 6-phosphate | cytosol | 5.4.2.8 | WP_013109581.1 or WP_013111720.1 or WP_013111847.1 | -
Uridine hydrolase | H2O + Uridine => D-Ribose + Uracil | cytosol | 3.2.2.3 | WP_013109067.1 or WP_013111472.1 | -
Xylose isomerase | D-Xylose <=> D-Xylulose | cytosol | 5.3.1.5 | WP_013109552.1 | -
Xylulokinase | ATP + D-Xylulose => ADP + H+ + D-Xylulose 5-phosphate | cytosol | 2.7.1.17 | WP_013108999.1 | -
Acetate-CoA ligase (ADP-forming) | ATP + CoA + Propionate (n-C3:0) => ADP + Phosphate + Propanoyl-CoA | cytosol | 6.2.1.13 | - | -
2-methylcitrate synthase | H2O + Oxaloacetate + Propanoyl-CoA => 2-Methylcitrate + CoA + H+ | cytosol | 2.3.3.5 | WP_013111215.1 | -
2-methylcitrate dehydratase | 2-Methylcitrate => Cis-2-Methylaconitate + H2O | cytosol | 4.2.1.79 | - | -
2-methylisocitrate dehydratase | Cis-2-Methylaconitate + H2O <=> Methylisocitrate | cytosol | 4.2.1.99 | WP_013110542.1 | -
Phosphate acetyltransferase | Phosphate + Propanoyl-CoA => CoA + Propanoyl phosphate | cytosol | 2.3.1.8 | - | -
Propionate kinase | ADP + Propanoyl phosphate <=> ATP + Propionate (n-C3:0) | cytosol | 2.7.2.15 | WP_013110015.1 | -
Amylomaltase (maltotriose) | Maltose + Maltotriose => D-Glucose + Maltotetraose | cytosol | 2.4.1.25 | WP_013109675.1 | -
Amylomaltase (maltotetraose) | Maltose + Maltotetraose => D-Glucose + Maltopentaose | cytosol | 2.4.1.25 | WP_013109675.1 | -
Amylomaltase (maltopentaose) | Maltose + Maltopentaose => D-Glucose + Maltohexaose | cytosol | 2.4.1.25 | WP_013109675.1 | -
Amylomaltase (maltohexaose) | Maltose + Maltohexaose => D-Glucose + Maltoheptaose | cytosol | 2.4.1.25 | WP_013109675.1 | -
Maltooligosyltrehalose synthase (maltoheptaose) | Maltoheptaose => Maltopentaosyltrehalose | cytosol | - | - | -
Maltooligosyltrehalose trehalohydrolase (maltopentaosyltrehalose) | H2O + Maltopentaosyltrehalose => Maltopentaose + Trehalose | cytosol | - | WP_013108694.1 | -
Maltooligosyltrehalose synthase (maltopentaose) | Maltopentaose => Maltotriosyltrehalose | cytosol | - | - | -
Maltooligosyltrehalose trehalohydrolase (maltotriosyltrehalose) | H2O + Maltotriosyltrehalose => Maltotriose + Trehalose | cytosol | - | WP_013108694.1 | -
Maltose trehalose isomerase | Trehalose <=> Maltose | cytosol | 5.4.99.16 | WP_013111927.1 | -
Maltooligosyltrehalose synthase (maltohexaose) | Maltohexaose => Maltotetraosyltrehalose | cytosol | - | - | -
Maltooligosyltrehalose trehalohydrolase (maltotetraosyltrehalose) | H2O + Maltotetraosyltrehalose => Maltotetraose + Trehalose | cytosol | - | WP_013108694.1 | -
Maltooligosyltrehalose synthase (maltotetraose) | Maltotetraose => Maltosyltrehalose | cytosol | - | - | -
Maltooligosyltrehalose trehalohydrolase (maltosyltrehalose) | H2O + Maltosyltrehalose => Maltose + Trehalose | cytosol | - | WP_013108694.1 | -